Organism: Apolygus lucorum. Proteins placed by automatic annotation (unreviewed entries).

Other members. Genes: GE061_016696 (A0A6A4K4U9)

Pathway: glycerolipid metabolism (lipid metabolism) in Apolygus lucorum.
